AMP biosynthesis via de novo pathway in Schinkia azotoformans LMG 9581

Class: Purine metabolism. Proteins placed by automatic annotation (unreviewed entries).

Sub-pathway: AMP from IMP
Step 1 of 2: adenylosuccinate synthase (EC 6.3.4.4). Genes: purA (BAZO_02921, K6E5Z2)
  IMP + L-aspartate + GTP = N(6)-(1,2-dicarboxyethyl)-AMP + GDP + phosphate + 2 H(+) [RHEA:15753]
Step 2 of 2: adenylosuccinate lyase (EC 4.3.2.2). Genes: BAZO_11114 (K6C508)
  N(6)-(1,2-dicarboxyethyl)-AMP = fumarate + AMP [RHEA:16853]
  (2S)-2-[5-amino-1-(5-phospho-beta-D-ribosyl)imidazole-4-carboxamido]succinate = 5-amino-1-(5-phospho-beta-D-ribosyl)imidazole-4-carboxamide + fumarate [RHEA:23920]
